Peribacillus frigoritolerans JHS1

Carbohydrate-active enzymes of this genome, by CAZy family (locus or protein name [GenBank protein]).
Taxonomy ID: 450367
Lineage: cellular organisms; Bacteria; Bacillati; Bacillota; Bacilli; Caryophanales; Bacillaceae; Peribacillus
Glycoside Hydrolases (GH) in 31 proteins; GlycosylTransferases (GT) in 43 proteins; Carbohydrate Esterases (CE) in 7 proteins; Carbohydrate-Binding Modules (CBM) in 26 proteins

GH1 (1): L8956_06835 [ULM98412.1]
GH3 (1): L8956_23950 (NagZ) [ULM96776.1]
GH4 (2): L8956_15370 [ULM99733.1]; L8956_08790 [ULM98763.1]
GH8 (1): L8956_23110 [ULM96647.1]
GH13 (5): L8956_06315 [ULM98320.1]; L8956_06310 [ULM98319.1]; L8956_09945 (TreC) [ULM99658.1]; L8956_26335 [ULM97210.1]; L8956_24700 [ULM96908.1]
GH14+CBM20 (1): L8956_12710 [ULM99460.1]
GH15 (1): L8956_13180 [ULM99702.1]
GH23 (1): L8956_12420 [ULM99407.1]
GH25+CBM50 (1): L8956_09535 [ULM98897.1]
GH32 (3): L8956_14190 [ULM99718.1]; L8956_01940 [ULM99556.1]; L8956_22525 [ULM96538.1]
GH32+CBM66+CBM66+CBM38+GH32 (1): L8956_22140 [ULM99834.1]
GH68 (1): L8956_14195 [ULM95040.1]
GH73 (1): L8956_23065 [ULM96640.1]
GH170 (3): L8956_15360 [ULM95243.1]; L8956_09875 [ULM98959.1]; L8956_11650 [ULM99273.1]
GH171 (1): L8956_11660 [ULM99679.1]
GHnc (1): L8956_09060 [ULM98813.1]
GT1 (2): L8956_21730 [ULM96395.1]; L8956_09275 (fragment) [ULM98851.1]
GT2 (9): L8956_14500 [ULM95095.1]; L8956_26545 [ULM99893.1]; L8956_13850 (fragment) [ULM99711.1]; L8956_17805 [ULM95685.1]; L8956_14505 [ULM95096.1]; L8956_25325 [ULM97026.1]; L8956_17830 [ULM95688.1]; L8956_26605 [ULM99892.1]; L8956_04870 [ULM98057.1]
GT4 (16): L8956_13020 (fragment) [ULM99513.1]; L8956_17825 [ULM95687.1]; L8956_04375 [ULM97969.1]; L8956_13040 (fragment) [ULM99516.1]; L8956_17840 [ULM95690.1]; L8956_23520 [ULM96720.1]; L8956_04365 [ULM97967.1]; L8956_16000 (BshA) [ULM95360.1]; L8956_23035 [ULM96634.1]; L8956_23525 (fragment) [ULM99851.1]; L8956_25305 [ULM97023.1]; L8956_22475 [ULM96528.1]; L8956_25285 [ULM97019.1]; L8956_14490 [ULM95093.1]; L8956_13070 [ULM99522.1]; L8956_17835 [ULM95689.1]
GT5 (1): L8956_13160 (GlgA) [ULM99537.1]
GT26 (1): L8956_25290 [ULM97020.1]
GT27 (1): L8956_13830 [ULM94977.1]
GT28 (2): L8956_14625 [ULM95118.1]; L8956_23215 [ULM96666.1]
GT51 (5): L8956_19065 [ULM95912.1]; L8956_15875 [ULM95335.1]; L8956_25840 [ULM97118.1]; L8956_14390 [ULM95074.1]; L8956_05700 [ULM98207.1]
GT119 (4): L8956_24665 [ULM96902.1]; L8956_07945 (SpovE) [ULM98607.1]; L8956_07195 [ULM98469.1]; L8956_22780 [ULM96585.1]
GTnc (1): L8956_14495 [ULM95094.1]
GTnc+GTnc (1): L8956_24065 [ULM96795.1]
CE4 (5): L8956_03250 (PdaA) [ULM99573.1]; L8956_20155 [ULM96107.1]; L8956_14545 [ULM95104.1]; L8956_00915 (PdaB) [ULM97387.1]; L8956_23285 [ULM96678.1]
CE9 (1): L8956_01220 (NagA) [ULM97436.1]
CE14 (1): L8956_16005 (Bshb1) [ULM95361.1]
CBM34+GH13 (1): L8956_06300 [ULM98317.1]
CBM50 (10): L8956_20570 [ULM99813.1]; L8956_13510 [ULM94917.1]; L8956_16275 [ULM95412.1]; L8956_26405 [ULM97223.1]; L8956_18275 (SpoviD) [ULM95767.1]; L8956_09095 [ULM98820.1]; L8956_18100 (SafA) [ULM95736.1]; L8956_02995 [ULM97729.1]; L8956_14475 [ULM95091.1]; L8956_09990 [ULM98976.1]
CBM50+CBM50 (4): L8956_09585 [ULM98907.1]; L8956_24060 [ULM96794.1]; L8956_19595 [ULM96010.1]; L8956_14105 [ULM95024.1]
CBM50+CBM50+CBM50 (1): L8956_25345 [ULM97030.1]
CBM50+CBM50+CBM50+CBM50 (1): L8956_04945 [ULM98070.1]
CBM50+CBM50+CBM50+GH18 (1): L8956_22910 [ULM96610.1]
CBM50+CBM50+GH18 (3): L8956_13885 [ULM94987.1]; L8956_21615 [ULM96374.1]; L8956_24185 [ULM96818.1]
CBMnc+GH13 (1): L8956_13175 (GlgB) [ULM94860.1]